MapMan bin: Protein homeostasis > ubiquitin-proteasome system > ubiquitin-fold protein conjugation > ubiquitin conjugation (ubiquitylation) > ubiquitin-ligase E3 activities > U-Box E3 ligase activities > group-II ligase
Species: Magnolia biondii
Database: MapMan bin assignment (PLAZA 5.0)
Identifier: 19.2.2.1.4.2.1
Parent bin: Protein homeostasis > ubiquitin-proteasome system > ubiquitin-fold protein conjugation > ubiquitin conjugation (ubiquitylation) > ubiquitin-ligase E3 activities > U-Box E3 ligase activities

Genes assigned to this bin (27):
- MBI02_g37507_MAGBIO
- MBI02_g38471_MAGBIO
- MBI03_g21545_MAGBIO
- MBI05_g22882_MAGBIO
- MBI05_g33299_MAGBIO
- MBI06_g18694_MAGBIO
- MBI07_g00449_MAGBIO
- MBI07_g07556_MAGBIO
- MBI07_g19428_MAGBIO
- MBI08_g34935_MAGBIO
- MBI08_g37960_MAGBIO
- MBI10_g18260_MAGBIO
- MBI10_g20269_MAGBIO
- MBI11_g43078_MAGBIO
- MBI12_g03912_MAGBIO
- MBI12_g03917_MAGBIO
- MBI14_g08223_MAGBIO
- MBI14_g12775_MAGBIO
- MBI14_g26990_MAGBIO
- MBI14_g36184_MAGBIO
- MBI15_g00083_MAGBIO
- MBI15_g31113_MAGBIO
- MBI15_g40752_MAGBIO
- MBI16_g07737_MAGBIO
- MBI18_g10204_MAGBIO
- MBI18_g27142_MAGBIO
- MBI19_g23016_MAGBIO
